Organism: Helianthus annuus
Source: MapMan bin assignment (PLAZA 5.0)

Genes assigned to this bin (1):
- HanXRQChr12g0374021

MapMan bin: RNA biosynthesis > RNA polymerase II-dependent transcription > transcription co-activation > SAGA complex > HAT histone acetyltransferase module > component ADA2
Identifier: 15.3.4.3.1.2
Parent bin: RNA biosynthesis > RNA polymerase II-dependent transcription > transcription co-activation > SAGA complex > HAT histone acetyltransferase module
